Organism: Homo sapiens
Evidence: text mining, prediction, high-throughput screens or automatic expansion of pathway diagrams; not curated as such by hand

Text-mined or predicted regulation:
- CSNK1E (Casein kinase I isoform epsilon) acts on [this gene product] [NetworKIN; PMID 17570479]
- PRKCB (Protein kinase C beta type) acts on [this gene product] [NetworKIN; PMID 17570479]
- Transcription factors without a cited paper, each regulates transcription of [this gene product]: BACH1 [ReMap, DoRothEA confidence D]; CTCF, E2F1, EGR1, FOS, FOXP1, HNF4A [PAZAR, DoRothEA confidence D]; GATA2 [ARACNe-GTEx, PAZAR, DoRothEA confidence D]; SP3 [RegNetwork, TRED, DoRothEA confidence D]
- Phosphorylation at Thr516 by PRKCB [KEA; PMID 17570479]
- Phosphorylation at Ser518 by PRKCB [KEA; PMID 17570479]
- Phosphorylation at Ser526 by CSNK1E [KEA; PMID 17570479]

Target: NPR2
Identifier: P20594
Protein name: Atrial natriuretic peptide receptor 2